TRNA-queuosine biosynthesis in Polaribacter vadi

Class: tRNA modification. Proteins placed by automatic annotation (unreviewed entries).

Member: tRNA-guanosine(34) preQ1 transglycosylase (EC 2.4.2.29). Genes: tgt (LPB3_08595, A0A1B8TXN8)
  7-aminomethyl-7-carbaguanine + guanosine(34) in tRNA = 7-aminomethyl-7-carbaguanosine(34) in tRNA + guanine [RHEA:24104]
Member: S-adenosylmethionine:tRNA ribosyltransferase-isomerase (EC 2.4.99.17). Genes: queA (LPB3_13220, A0A1B8TU64)
  7-aminomethyl-7-carbaguanosine(34) in tRNA + S-adenosyl-L-methionine = epoxyqueuosine(34) in tRNA + adenine + L-methionine + 2 H(+) [RHEA:32155]
